One subsystem of EMBL GEMs Polaribacter irgensii 23 P, a genome-scale metabolic model of Polaribacter irgensii 23 P: 7 reactions and 9 genes.
The model file names no subsystems; reactions are grouped by the subsystem or pathway that their identifiers have in BiGG, VMH, KEGG or MetaCyc, so a group may be only a fragment of its pathway.

1. D-serine dehydrogenase
   NADP+ + D-Serine <-> 2-Aminomalonate semialdehyde + H+ + NADPH  (cytosol)
   Genes: WP_004569240.1

2. L-serine dehydrogenase, EC 1.1.1.276
   NADP+ + L-Serine <-> 2-Aminomalonate semialdehyde + H+ + NADPH  (cytosol)
   Genes: WP_004569240.1

3. Glycine hydroxymethyltransferase, reversible, EC 2.1.2.1
   L-Serine + 5,6,7,8-Tetrahydrofolate <-> Glycine + H2O + 5,10-Methylenetetrahydrofolate  (cytosol)
   Genes: WP_004570664.1

4. Glycine C-acetyltransferase, EC 2.3.1.37
   Acetyl-CoA + Glycine <-> L-2-Amino-3-oxobutanoate + CoA  (cytosol)
   Genes: WP_004569670.1 or WP_004570689.1

5. Phosphoglycerate dehydrogenase, EC 1.1.1.95
   3-Phospho-D-glycerate + NAD+ -> 3-Phosphohydroxypyruvate + H+ + NADH  (cytosol)
   Genes: WP_004569424.1 or WP_004570047.1 or WP_004570500.1

6. Phosphoserine transaminase, EC 2.6.1.52
   3-Phosphohydroxypyruvate + L-Glutamate -> 2-Oxoglutarate + O-Phospho-L-serine  (cytosol)
   Genes: WP_004570501.1

7. L-serine deaminase, EC 4.3.1.19
   L-Serine -> Ammonium + Pyruvate  (cytosol)
   Genes: WP_004570061.1

Genes: WP_004569240.1, WP_004570664.1, WP_004569670.1, WP_004570689.1, WP_004569424.1, WP_004570047.1, WP_004570500.1, WP_004570501.1, WP_004570061.1

Subsystem: Glycine and Serine Metabolism